# Tirap
Organism: Mus musculus (translated from human by orthology)
Identifier: H3BJH1

Regulation collected from pathway and interaction resources:
- Tlr4 (Toll-like receptor 4) activates Tirap [Cui2007, HINT, HPRD, InnateDB, IntAct, Lit-BM-17, Macrophage, SIGNOR, SPIKE, Wang; PMID 11526399, 11544529, 12646618, 14517278, 17258210, 18221795, 19717524, 20048342, 21829704, 21873236, 21903422, 22139835, 24265315, 17635639, 16410796, 17145710]
- Btk (Tyrosine-protein kinase BTK) inhibits Tirap [HPRD, InnateDB, PhosphoPoint, PhosphoSite, REACH, RLIMS-P, SPIKE, iPTMnet; PMID 12724322, 16415872, 16439361, 24840642, 18070880, 34305934, 19775907]
- Tlr2 activates Tirap [Cui2007, HINT, InnateDB, Lit-BM-17, SIGNOR, Wang; PMID 17258210, 18221795, 19717524, 22673208, 22664090]
- Irak1 (Interleukin-1 receptor-associated kinase 1) acts on Tirap [HINT, InnateDB, IntAct, REACH, Sparser, iPTMnet; PMID 21903422, 33961781, 28225045, 34305934]
- Irak2 (Interleukin-1 receptor-associated kinase-like 2) acts on Tirap [HINT, HPRD, InnateDB, Macrophage, PhosphoPoint, SPIKE; PMID 11544529, 21903422, 17145710]
- Irak4 (Interleukin-1 receptor-associated kinase 4) acts on Tirap [HINT, InnateDB, Lit-BM-17, REACH, iPTMnet; PMID 18221795, 21903422, 34305934]
- Casp1 (Caspase-1) activates Tirap [HINT, InnateDB, Wang; PMID 17360653, 20048342]
- Eif2ak2 (Interferon-induced, double-stranded RNA-activated protein kinase) acts on Tirap [Cui2007, HPRD, InnateDB, PhosphoPoint, Wang; PMID 11526399]
- Prkcd (Protein kinase C delta type) acts on Tirap [InnateDB, PhosphoSite; PMID 24840642]
- Rnf216 (E3 ubiquitin-protein ligase RNF216) inhibits Tirap [InnateDB, SIGNOR; PMID 16968706]
- Tlr9 (Toll-like receptor 9) activates Tirap [SIGNOR; PMID 22664090]
- Signalling regulators without a cited paper, each inhibits Tirap: Sigirr [Wang]
- Ar (Androgen receptor) regulates transcription of Tirap [HTRIdb; PMID 20610535]
- Binding partners, no direction known: Cd247 [HPRD, SPIKE; PMID 11572860, 16189514]; Dnajc3 [HPRD, InnateDB; PMID 11526399]; Socs1 [BioGRID, HPRD, InnateDB; PMID 16415872]; Tirap [HINT, InnateDB, Lit-BM-17; PMID 11526399, 11544529, 12888566, 17258210, 21873236, 24275656, 28759049]; Tlr1 [Cui2007, InnateDB, Wang; PMID 19717524, 22673208]; Tlr6 [Cui2007, Wang]; Tmed7 [HINT, InnateDB; PMID 12721283, 14517278]; Tollip [Cui2007, Wang]